Lelliottia_amnigena_S32_bc32_testmultiplegenomes (TheMEMOLab/SalmonMicrobialGenomeAtlas_SMGA): Alanine and aspartate metabolism
Organism: Lelliottia amnigena
9 reactions and 26 genes.

1. Alanine Racemase (ALAR), EC 5.1.1.1
   L-alanine ⇌ D-alanine  (cytosol)
   Genes: Lelliottia_amnigena_S32_bc32__testmultiplegenomes.RAST.CDS.5162 or Lelliottia_amnigena_S32_bc32__testmultiplegenomes.RAST.CDS.2252 or Lelliottia_amnigena_S32_bc32__testmultiplegenomes.RAST.CDS.2251

2. D-alanine--D-alanine ligase (EC 6.3.2.4) (ALAALA)
   2 D-alanine + ATP → ADP + D-Alanyl-D-alanine + H+ + phosphate  (cytosol)
   Genes: Lelliottia_amnigena_S32_bc32__testmultiplegenomes.RAST.CDS.1766 or Lelliottia_amnigena_S32_bc32__testmultiplegenomes.RAST.CDS.1552

3. Argininosuccinate Lyase (ARGSL), EC 4.3.2.1
   N(omega)-(L-Arginino)succinate ⇌ L-arginine + Fumarate  (cytosol)
   Genes: Lelliottia_amnigena_S32_bc32__testmultiplegenomes.RAST.CDS.2801 or Lelliottia_amnigena_S32_bc32__testmultiplegenomes.RAST.CDS.2802

4. Argininosuccinate Synthase (ARGSS), EC 6.3.4.5
   L-aspartate + ATP + L-citrulline → AMP + N(omega)-(L-Arginino)succinate + H+ + Diphosphate  (cytosol)
   Genes: Lelliottia_amnigena_S32_bc32__testmultiplegenomes.RAST.CDS.3382

5. Asparagine Synthase (Glutamine-Hydrolysing) (ASNS1), EC 6.3.5.4
   L-aspartate + ATP + L-glutamine + H2O → AMP + L-asparagine + L-glutamate + H+ + Diphosphate  (cytosol)
   Genes: Lelliottia_amnigena_S32_bc32__testmultiplegenomes.RAST.CDS.1159

6. L-Asparagine Amidohydrolase / Cyanoamino Acid Metabolism / Nitrogen Metabolism Ec:3.5.1.1 Ec:3.5.1.38 (r0127)
   L-asparagine + H2O → L-aspartate + Ammonium  (cytosol)
   Genes: Lelliottia_amnigena_S32_bc32__testmultiplegenomes.RAST.CDS.547

7. asparagine synthetase (ASNS2), EC 6.3.1.1, 6.3.5.4
   L-aspartate + ATP + Ammonium → AMP + L-asparagine + H+ + Diphosphate  (cytosol)
   Genes: Lelliottia_amnigena_S32_bc32__testmultiplegenomes.RAST.CDS.2652

8. L-aspartase (ASPT), EC 4.3.1.1
   L-aspartate → Fumarate + Ammonium  (cytosol)
   Genes: Lelliottia_amnigena_S32_bc32__testmultiplegenomes.RAST.CDS.2160

9. Aspartate Transaminase (ASPTA), EC 2.6.1.1
   2-Oxoglutarate + L-aspartate ⇌ L-glutamate + Oxaloacetate  (cytosol)
   Genes: (Lelliottia_amnigena_S32_bc32__testmultiplegenomes.RAST.CDS.4048 or Lelliottia_amnigena_S32_bc32__testmultiplegenomes.RAST.CDS.4049) or (Lelliottia_amnigena_S32_bc32__testmultiplegenomes.RAST.CDS.2250 or Lelliottia_amnigena_S32_bc32__testmultiplegenomes.RAST.CDS.2249) or (Lelliottia_amnigena_S32_bc32__testmultiplegenomes.RAST.CDS.1271 or Lelliottia_amnigena_S32_bc32__testmultiplegenomes.RAST.CDS.1931 or Lelliottia_amnigena_S32_bc32__testmultiplegenomes.RAST.CDS.864 or Lelliottia_amnigena_S32_bc32__testmultiplegenomes.RAST.CDS.863 or Lelliottia_amnigena_S32_bc32__testmultiplegenomes.RAST.CDS.5830 or Lelliottia_amnigena_S32_bc32__testmultiplegenomes.RAST.CDS.5832 or Lelliottia_amnigena_S32_bc32__testmultiplegenomes.RAST.CDS.1438 or Lelliottia_amnigena_S32_bc32__testmultiplegenomes.RAST.CDS.1450 or Lelliottia_amnigena_S32_bc32__testmultiplegenomes.RAST.CDS.5831 or Lelliottia_amnigena_S32_bc32__testmultiplegenomes.RAST.CDS.1272)

Genes: Lelliottia_amnigena_S32_bc32__testmultiplegenomes.RAST.CDS.1766, Lelliottia_amnigena_S32_bc32__testmultiplegenomes.RAST.CDS.1552, Lelliottia_amnigena_S32_bc32__testmultiplegenomes.RAST.CDS.5162, Lelliottia_amnigena_S32_bc32__testmultiplegenomes.RAST.CDS.2252, Lelliottia_amnigena_S32_bc32__testmultiplegenomes.RAST.CDS.2251, Lelliottia_amnigena_S32_bc32__testmultiplegenomes.RAST.CDS.2801, Lelliottia_amnigena_S32_bc32__testmultiplegenomes.RAST.CDS.2802, Lelliottia_amnigena_S32_bc32__testmultiplegenomes.RAST.CDS.3382, Lelliottia_amnigena_S32_bc32__testmultiplegenomes.RAST.CDS.1159, Lelliottia_amnigena_S32_bc32__testmultiplegenomes.RAST.CDS.2652, Lelliottia_amnigena_S32_bc32__testmultiplegenomes.RAST.CDS.2160, Lelliottia_amnigena_S32_bc32__testmultiplegenomes.RAST.CDS.4048, Lelliottia_amnigena_S32_bc32__testmultiplegenomes.RAST.CDS.4049, Lelliottia_amnigena_S32_bc32__testmultiplegenomes.RAST.CDS.2250, Lelliottia_amnigena_S32_bc32__testmultiplegenomes.RAST.CDS.2249, Lelliottia_amnigena_S32_bc32__testmultiplegenomes.RAST.CDS.1271, Lelliottia_amnigena_S32_bc32__testmultiplegenomes.RAST.CDS.1931, Lelliottia_amnigena_S32_bc32__testmultiplegenomes.RAST.CDS.864, Lelliottia_amnigena_S32_bc32__testmultiplegenomes.RAST.CDS.863, Lelliottia_amnigena_S32_bc32__testmultiplegenomes.RAST.CDS.5830, Lelliottia_amnigena_S32_bc32__testmultiplegenomes.RAST.CDS.5832, Lelliottia_amnigena_S32_bc32__testmultiplegenomes.RAST.CDS.1438, Lelliottia_amnigena_S32_bc32__testmultiplegenomes.RAST.CDS.1450, Lelliottia_amnigena_S32_bc32__testmultiplegenomes.RAST.CDS.5831, Lelliottia_amnigena_S32_bc32__testmultiplegenomes.RAST.CDS.1272, Lelliottia_amnigena_S32_bc32__testmultiplegenomes.RAST.CDS.547